Oxidoreductases: acting on the CH-CH group of donors (EC 1.3) in the metabolic network seed_Seed206672_1 of Bifidobacterium longum (strain NCC 2705)

- 4-methyl-trans-hex-2-enoyl-ACP:NADP+ oxidoreductase (A-specific) (rxn05362): NADPH + 4-methyl-trans-hex-2-enoyl-ACP => NADP(+) + 4-methyl-hexanoyl-ACP [cytoplasm]. EC 1.3.1.0
- 8-methyl-trans-dec-2-enoyl-ACP:NADP+ oxidoreductase (A-specific) (rxn05370): NADPH + 8-methyl-trans-dec-2-enoyl-ACP => NADP(+) + 8-methyl-decanoyl-ACP [cytoplasm]. EC 1.3.1.0
- 10-methyl-trans-dodec-2-enoyl-ACP:NADP+ oxidoreductase (A-specific) (rxn05374): NADPH + 10-methyl-trans-dodec-2-enoyl-ACP => NADP(+) + 10-methyl-dodecanoyl-ACP [cytoplasm]. EC 1.3.1.0
- 12-methyl-trans-tetra-dec-2-enoyl-ACP:NADP+ oxidoreductase (A-specific) (rxn05378): NADPH + 12-methyl-trans-tetra-dec-2-enoyl-ACP => NADP(+) + 12-methyl-tetra-decanoyl-ACP [cytoplasm]. EC 1.3.1.0
- 14-methyl-trans-hexa-dec-2-enoyl-ACP:NADP+ oxidoreductase (A-specific) (rxn05382): NADPH + 14-methyl-trans-hexa-dec-2-enoyl-ACP => NADP(+) + 14-methyl-hexa-decanoyl-ACP [cytoplasm]. EC 1.3.1.0
- 5-methyl-trans-hex-2-enoyl-ACP:NADP+ oxidoreductase (A-specific) (rxn05387): NADPH + 5-methyl-trans-hex-2-enoyl-ACP => NADP(+) + 5-methyl-hexanoyl-ACP [cytoplasm]. EC 1.3.1.0
- 7-methyl-trans-oct-2-enoyl-ACP:NADP+ oxidoreductase (A-specific) (rxn05391): NADPH + 7-methyl-trans-oct-2-enoyl-ACP => NADP(+) + 7-methyl-octanoyl-ACP [cytoplasm]. EC 1.3.1.0
- 9-methyl-trans-dec-2-enoyl-ACP:NADP+ oxidoreductase (A-specific) (rxn05395): NADPH + 9-methyl-trans-dec-2-enoyl-ACP => NADP(+) + 9-methyl-decanoyl-ACP [cytoplasm]. EC 1.3.1.0
- 11-methyl-trans-dodec-2-enoyl-ACP:NADP+ oxidoreductase (A-specific) (rxn05399): NADPH + 11-methyl-trans-dodec-2-enoyl-ACP => NADP(+) + 11-methyl-dodecanoyl-ACP [cytoplasm]. EC 1.3.1.0
- 13-methyl-trans-tetra-dec-2-enoyl-ACP:NADP+ oxidoreductase (A-specific) (rxn05403): NADPH + 13-methyl-trans-tetra-dec-2-enoyl-ACP => NADP(+) + 13-methyl-tetra-decanoyl-ACP [cytoplasm]. EC 1.3.1.0
- 15-methyl-trans-hexa-dec-2-enoyl-ACP:NADP+ oxidoreductase (A-specific) (rxn05407): NADPH + 15-methyl-trans-hexa-dec-2-enoyl-ACP => NADP(+) + 15-methyl-hexa-decanoyl-ACP [cytoplasm]. EC 1.3.1.0
- 6-methyl-trans-oct-2-enoyl-ACP:NAD+ oxidoreductase (A-specific) (rxn05434): NADH + 6-methyl-trans-oct-2-enoyl-ACP => NAD(+) + 6-methyl-octanoyl-ACP [cytoplasm]. EC 1.3.1.0
- UDP-N-acetylmuramate:NADP+ oxidoreductase (rxn02285): NADPH + H(+) + UDP-N-acetyl-3-O-(1-carboxyvinyl)-alpha-D-glucosamine => UDP-N-acetyl-alpha-D-muramate + NADP(+) [cytoplasm]. Genes: peg.1483. EC 1.3.1.98
- Succinate:(acceptor) oxidoreductase (rxn00288): FADH2 + 2 H(+) + fumarate <=> FAD + succinate [cytoplasm]. Genes: peg.881 and peg.882. EC 1.3.5.1
- L-arogenate:NAD+ oxidoreductase (rxn00525): NAD(+) + L-arogenate => NADH + L-tyrosine + CO2 [cytoplasm]. Genes: peg.1314. EC 1.3.1.43, 1.3.1.79
- L-arogenate:NADP+ oxidoreductase (rxn00526): NADP(+) + L-arogenate => L-tyrosine + NADPH + CO2 [cytoplasm]. Genes: peg.1314. EC 1.3.1.78
- (S)-dihydroorotate:quinone oxidoreductase (rxn08335): ubiquinone-8 + (S)-dihydroorotate => ubiquinol-8 + orotate [cytoplasm]. Genes: peg.1197 or (peg.735 and peg.736). EC 1.3.5.2
- fumarate reductase complex (i.e. FRD, involved in anaerobic respiration, repressed in aerobic respiration) (rxn09272): ubiquinol-8 + fumarate <=> ubiquinone-8 + succinate [cytoplasm]. Genes: peg.881 and peg.882. EC 1.3.5.1
- dihydroorotic acid (menaquinone-8) (rxn08336): (S)-dihydroorotate + menaquinone-8 => menaquinol-8 + orotate [cytoplasm]. Genes: peg.1197 or (peg.735 and peg.736). EC 1.3.3.1
- fumarate reductase (rxn08527): menaquinol-8 + fumarate <=> menaquinone-8 + succinate [cytoplasm]. Genes: peg.881 and peg.882. EC 1.3.99.1
- Coproporphyrinogen:oxygen oxidoreductase(decarboxylating) (rxn02303): 2 CO2 + protoporphyrinogen IX + 2 H2O <=> 2 H(+) + O2 + coproporphyrinogen III [cytoplasm]. Genes: peg.791. EC 1.3.3.3
- (S)-dihydroorotate:fumarate oxidoreductase (rxn01360): (S)-dihydroorotate + O2 => orotate + H2O2 [cytoplasm]. Genes: peg.1197 or (peg.735 and peg.736). EC 1.3.98.1
- fumarate reductase (rxn08528): 2-demethylmenaquinone-8 + succinate <=> 2-demethylmenaquinol-8 + fumarate [cytoplasm]. Genes: peg.881 and peg.882. EC 1.3.99.1
